# Polyketide sugar unit biosynthesis - Agrilutibacter solisilvae
KEGG pathway lsf00523
Organism: Agrilutibacter solisilvae (Prokaryotes > Bacteria > other Gammaproteobacteria > Agrilutibacter)
Projected from a reference pathway through KEGG orthologs, so not all of it need apply to this organism.
Only part of this genome's gene assignments is listed here.
Class: Metabolism > Metabolism of terpenoids and polyketides

## dTDP-L-Rha biosynthesis, Glc-1P => dTDP-L-Rha (module M00793, complete in this genome)
(1) D-Glucose 1-phosphate => dTDP-glucose. dTTP + D-Glucose 1-phosphate <=> Diphosphate + dTDP-glucose (R02328, EC 2.7.7.24). Catalysed by glucose-1-phosphate thymidylyltransferase: rfbA (I8J32_017095).
(2) dTDP-glucose => dTDP-4-oxo-6-deoxy-D-glucose. dTDP-glucose <=> dTDP-4-oxo-6-deoxy-D-glucose + H2O (R06513, EC 4.2.1.46). Catalysed by dTDP-glucose 4,6-dehydratase: rfbB (I8J32_017100).
(3) dTDP-4-oxo-6-deoxy-D-glucose <=> dTDP-4-dehydro-beta-L-rhamnose (R06514, EC 5.1.3.13). Catalysed by dTDP-4-dehydrorhamnose 3,5-epimerase: rfbC (I8J32_017090).
(4) dTDP-4-dehydro-beta-L-rhamnose => dTDP-L-rhamnose. dTDP-L-rhamnose + NADP+ <=> dTDP-4-dehydro-beta-L-rhamnose + NADPH + H+ (R02777, EC 1.1.1.133). Catalysed by dTDP-4-dehydrorhamnose reductase: rfbD (I8J32_017085).

## Modules complete in this genome
* dTDP-L-Rha biosynthesis, Glc-1P => dTDP-L-Rha (M00793)
